Pathway: Folate biosynthesis - Aulosira laxa
KEGG pathway alax00790
Organism: Aulosira laxa (Prokaryotes > Bacteria > Cyanobacteriota > Aulosira)
Projected from a reference pathway through KEGG orthologs, so not all of it need apply to this organism.
Class: Metabolism > Metabolism of cofactors and vitamins

[PreQ1 biosynthesis, GTP => 7-Aminomethyl-7-deazaguanine (module M00988, complete in this genome)]
Step 1: GTP => Formamidopyrimidine nucleoside triphosphate. GTP + H2O <=> Formamidopyrimidine nucleoside triphosphate (R00428, EC 3.5.4.16). Catalysed by GTP cyclohydrolase IA: NIES50_14980.
Step 2: Formamidopyrimidine nucleoside triphosphate => 2,5-Diaminopyrimidine nucleoside triphosphate. Formamidopyrimidine nucleoside triphosphate + H2O <=> 2,5-Diaminopyrimidine nucleoside triphosphate + Formate (R05046, EC 3.5.4.16). Catalysed by GTP cyclohydrolase IA: NIES50_14980.
Step 3: 2,5-Diaminopyrimidine nucleoside triphosphate <=> 2,5-Diamino-6-(5'-triphosphoryl-3',4'-trihydroxy-2'-oxopentyl)-amino-4-oxopyrimidine (R05048, EC 3.5.4.16). Catalysed by GTP cyclohydrolase IA: NIES50_14980.
Step 4: 2,5-Diamino-6-(5'-triphosphoryl-3',4'-trihydroxy-2'-oxopentyl)-amino-4-oxopyrimidine => 7,8-Dihydroneopterin 3'-triphosphate. 7,8-Dihydroneopterin 3'-triphosphate + H2O <=> 2,5-Diamino-6-(5'-triphosphoryl-3',4'-trihydroxy-2'-oxopentyl)-amino-4-oxopyrimidine (R04639, EC 3.5.4.16). Catalysed by GTP cyclohydrolase IA: NIES50_14980.
Step 5: 7,8-Dihydroneopterin 3'-triphosphate => 6-Carboxy-5,6,7,8-tetrahydropterin. 7,8-Dihydroneopterin 3'-triphosphate + H2O <=> 6-Carboxy-5,6,7,8-tetrahydropterin + Acetaldehyde + Triphosphate (R09959, EC 4.1.2.50). Catalysed by 6-pyruvoyltetrahydropterin/6-carboxytetrahydropterin synthase: NIES50_28730, NIES50_31980.
Step 6: 6-Carboxy-5,6,7,8-tetrahydropterin => 7-Carboxy-7-carbaguanine. 6-Carboxy-5,6,7,8-tetrahydropterin <=> 7-Carboxy-7-carbaguanine + Ammonia (R10002, EC 4.3.99.3). Catalysed by 7-carboxy-7-deazaguanine synthase: NIES50_02910.
Step 7: 7-Carboxy-7-carbaguanine => 7-Cyano-7-carbaguanine. 2 ATP + Ammonia + 7-Carboxy-7-carbaguanine <=> 2 AMP + 2 Diphosphate + 7-Cyano-7-carbaguanine (R09978, EC 6.3.4.20). Catalysed by 7-cyano-7-deazaguanine synthase: NIES50_08220.
Step 8: 7-Cyano-7-carbaguanine => 7-Aminomethyl-7-carbaguanine. 7-Aminomethyl-7-carbaguanine + 2 NADP+ <=> 7-Cyano-7-carbaguanine + 2 NADPH + 2 H+ (R07605, EC 1.7.1.13). Catalysed by 7-cyano-7-deazaguanine reductase: NIES50_05240.

[Molybdenum cofactor biosynthesis, GTP => molybdenum cofactor (module M00880, complete in this genome)]
Step 1: GTP => (8S)-3',8-Cyclo-7,8-dihydroguanosine 5'-triphosphate. GTP + S-Adenosyl-L-methionine + Reduced acceptor <=> (8S)-3',8-Cyclo-7,8-dihydroguanosine 5'-triphosphate + 5'-Deoxyadenosine + L-Methionine + Acceptor (R09394, EC 4.1.99.22). Catalysed by GTP 3',8-cyclase: NIES50_30520.
Step 2: (8S)-3',8-Cyclo-7,8-dihydroguanosine 5'-triphosphate => Precursor Z. (8S)-3',8-Cyclo-7,8-dihydroguanosine 5'-triphosphate + H2O <=> Precursor Z + Diphosphate (R11372, EC 4.6.1.17). Catalysed by cyclic pyranopterin monophosphate synthase: NIES50_63970.
Step 3: Precursor Z => Molybdopterin. Precursor Z + 2 Thiocarboxy-[sulfur-carrier protein] <=> Molybdopterin + 2 Sulfur-carrier protein (R09395, EC 2.8.1.12). Catalysed by molybdopterin synthase catalytic subunit: NIES50_42140.
Step 4: Molybdopterin => Adenylated molybdopterin. ATP + Molybdopterin <=> Diphosphate + Adenylated molybdopterin (R09726, EC 2.7.7.75). Catalysed by molybdopterin adenylyltransferase: NIES50_32970.
Step 5: Adenylated molybdopterin => Molybdoenzyme molybdenum cofactor. Adenylated molybdopterin + Molybdate <=> Molybdoenzyme molybdenum cofactor + AMP + H2O (R09735, EC 2.10.1.1). Catalysed by molybdopterin molybdotransferase: NIES50_66750.

[Tetrahydrofolate biosynthesis, GTP => THF (module M00126, partly present)]
Step 1: GTP => Formamidopyrimidine nucleoside triphosphate. Reaction R00428 (NIES50_14980), as in step 1 of module M00988.
Step 2: Formamidopyrimidine nucleoside triphosphate => 2,5-Diaminopyrimidine nucleoside triphosphate. Reaction R05046 (NIES50_14980), as in step 2 of module M00988.
Step 3: 2,5-Diaminopyrimidine nucleoside triphosphate => 2,5-Diamino-6-(5'-triphosphoryl-3',4'-trihydroxy-2'-oxopentyl)-amino-4-oxopyrimidine. Reaction R05048 (NIES50_14980), as in step 3 of module M00988.
Step 4: 2,5-Diamino-6-(5'-triphosphoryl-3',4'-trihydroxy-2'-oxopentyl)-amino-4-oxopyrimidine => 7,8-Dihydroneopterin 3'-triphosphate. Reaction R04639 (NIES50_14980), as in step 4 of module M00988.
Step 5: 7,8-Dihydroneopterin 3'-triphosphate => Dihydroneopterin phosphate. Reaction R04638. No gene is listed for this step.
Step 6: Dihydroneopterin phosphate => 7,8-Dihydroneopterin. Reaction R04621. No gene is listed for this step.
- Alternative to steps 5-6: 7,8-Dihydroneopterin 3'-triphosphate => 7,8-Dihydroneopterin. 7,8-Dihydroneopterin 3'-triphosphate + 3 H2O <=> 7,8-Dihydroneopterin + 3 Orthophosphate (R04620, EC 3.1.3.1). Catalysed by alkaline phosphatase D: NIES50_34830.
Step 7: 7,8-Dihydroneopterin => 6-(Hydroxymethyl)-7,8-dihydropterin. 7,8-Dihydroneopterin <=> Glycolaldehyde + 6-(Hydroxymethyl)-7,8-dihydropterin (R03504, EC 4.1.2.25). Catalysed by 7,8-dihydroneopterin aldolase/epimerase/oxygenase: NIES50_15630.
Step 8: 6-(Hydroxymethyl)-7,8-dihydropterin => 6-Hydroxymethyl-7,8-dihydropterin diphosphate. ATP + 6-(Hydroxymethyl)-7,8-dihydropterin <=> AMP + 6-Hydroxymethyl-7,8-dihydropterin diphosphate (R03503, EC 2.7.6.3). Catalysed by 2-amino-4-hydroxy-6-hydroxymethyldihydropteridine diphosphokinase: NIES50_15280.
Step 9: From the product of step 7: 6-(Hydroxymethyl)-7,8-dihydropterin => Dihydropteroate. 6-(Hydroxymethyl)-7,8-dihydropterin + 4-Aminobenzoate <=> Dihydropteroate + H2O (R03066, EC 2.5.1.15). Catalysed by dihydropteroate synthase: NIES50_12010.
Step 10: From the product of step 8: 6-Hydroxymethyl-7,8-dihydropterin diphosphate => Dihydropteroate. 6-Hydroxymethyl-7,8-dihydropterin diphosphate + 4-Aminobenzoate <=> Diphosphate + Dihydropteroate (R03067, EC 2.5.1.15). Catalysed by dihydropteroate synthase: NIES50_12010.
Step 11: Dihydropteroate => Dihydrofolate. ATP + Dihydropteroate + L-Glutamate <=> ADP + Orthophosphate + Dihydrofolate (R02237, EC 6.3.2.12, 6.3.2.17). Catalysed by dihydrofolate synthase / folylpolyglutamate synthase: NIES50_10780.
Step 12: Dihydrofolate <=> Tetrahydrofolate. Reaction R00936 or R00939. No gene is listed for this step.

[Further reactions]
- GTP => 2,5-Diamino-6-(5-phospho-D-ribosylamino)pyrimidin-4(3H)-one. GTP + 4 H2O <=> Formate + 2,5-Diamino-6-(5-phospho-D-ribosylamino)pyrimidin-4(3H)-one + 2 Orthophosphate (R00425, EC 3.5.4.25). Catalysed by 3,4-dihydroxy 2-butanone 4-phosphate synthase / GTP cyclohydrolase II: NIES50_10710.
- 7,8-Dihydroneopterin 3'-triphosphate => 6-Pyruvoyltetrahydropterin. 7,8-Dihydroneopterin 3'-triphosphate <=> 6-Pyruvoyltetrahydropterin + Triphosphate (R04286, EC 4.2.3.12). Catalysed by 6-pyruvoyltetrahydropterin/6-carboxytetrahydropterin synthase: NIES50_28730, NIES50_31980.
- 7,8-Dihydroneopterin => 7,8-Dihydroxanthopterin. 7,8-Dihydroneopterin + Oxygen <=> 7,8-Dihydroxanthopterin + Formate + Glycolaldehyde (R11037, EC 1.13.11.81). Catalysed by 7,8-dihydroneopterin aldolase/epimerase/oxygenase: NIES50_15630.
- 7,8-Dihydroneopterin <=> 7,8-Dihydromonapterin (R11073, EC 5.1.99.8). Catalysed by 7,8-dihydroneopterin aldolase/epimerase/oxygenase: NIES50_15630.
- Tetrahydrofolate <=> THF-L-glutamate. ATP + Tetrahydrofolate + L-Glutamate <=> ADP + Orthophosphate + THF-L-glutamate (R00942, EC 6.3.2.17). Catalysed by dihydrofolate synthase / folylpolyglutamate synthase: NIES50_10780.
- 4a-Hydroxytetrahydrobiopterin => Dihydrobiopterin. 4a-Hydroxytetrahydrobiopterin <=> Dihydrobiopterin + H2O (R04734, EC 4.2.1.96). Catalysed by 4a-hydroxytetrahydrobiopterin dehydratase: NIES50_31920.
- Molybdoenzyme molybdenum cofactor => Guanylyl molybdenum cofactor. Molybdoenzyme molybdenum cofactor + GTP <=> Guanylyl molybdenum cofactor + Diphosphate (R11581, EC 2.7.7.77). Catalysed by molybdenum cofactor guanylyltransferase: NIES50_08130, NIES50_08140.
- Molybdoenzyme molybdenum cofactor => Cytidylyl molybdenum cofactor. Molybdoenzyme molybdenum cofactor + CTP <=> Cytidylyl molybdenum cofactor + Diphosphate (R11582, EC 2.7.7.76). Catalysed by molybdenum cofactor cytidylyltransferase: NIES50_39970.
- Chorismate => 4-Amino-4-deoxychorismate. Chorismate + L-Glutamine <=> 4-Amino-4-deoxychorismate + L-Glutamate (R01716, EC 2.6.1.85). Catalysed by para-aminobenzoate synthetase component I: NIES50_38500.
- 4-Amino-4-deoxychorismate => 4-Aminobenzoate. 4-Amino-4-deoxychorismate <=> 4-Aminobenzoate + Pyruvate (R05553, EC 4.1.3.38). Catalysed by 4-amino-4-deoxychorismate lyase: NIES50_55920.
- THF-polyglutamate <=> THF-polyglutamate. ATP + THF-polyglutamate(n) + L-Glutamate <=> ADP + Orthophosphate + THF-polyglutamate(n+1) (R04241, EC 6.3.2.17). Catalysed by dihydrofolate synthase / folylpolyglutamate synthase: NIES50_10780.

[Modules complete in this genome]
- Molybdenum cofactor biosynthesis, GTP => molybdenum cofactor (M00880)
- PreQ1 biosynthesis, GTP => 7-Aminomethyl-7-deazaguanine (M00988)
